Novobiocin biosynthesis in Drosophila virilis
Subsystem of Path2Models BMID000000140759, a genome-scale metabolic model of Drosophila virilis. It holds 1 reaction and 3 genes.
The model assigns no subsystems; reactions are grouped by the KEGG pathway of their KEGG reaction, so a group may be only a fragment of its pathway. Arrows are two-way because the pipeline did not curate directions.

1. L-tyrosine:2-oxoglutarate aminotransferase (MNXR32524_i), EC 2.6.1.1, 2.6.1.5, 2.6.1.57, 2.6.1.9
   2-oxoglutarate + L-tyrosine zwitterion <-> 3-(4-hydroxyphenyl)pyruvate + L-glutamate  (intracellular)
   Genes: Tat or Got2 or Got1

Genes: Tat, Got2, Got1